Cocaine addiction - Ursus arctos (brown bear)
KEGG pathway uah05030
Organism: Ursus arctos (brown bear) (Eukaryotes > Animals > Mammals > Carnivora)
Genes are placed on KEGG's reference pathway by orthology. The organism may not use every step.
Class: Human Diseases > Substance dependence

[Interactions and regulation (reference wiring, genes placed by orthology)]
  Key: -> activation, -| inhibition, => induced expression, =| repressed expression, --- binding, -+- dissociation, ..> indirect effect, -/- lost interaction, ... state change.
  L-Glutamate -> GRM2/GRM3
  GRM2/GRM3 -> GNAI3/GNAI2/GNAI1
  GNAI3/GNAI2/GNAI1 -| ADCY5
  ADCY5 -> 3',5'-Cyclic AMP
  3',5'-Cyclic AMP -> PRKACA/PRKACB
  Dopamine -> DRD1; DRD2
  DRD2 -> GNAI3/GNAI2/GNAI1
  DRD1 -> GNAS/113258223 [GNAS]
  GNAS/113258223 [GNAS] -> ADCY5
  Cocaine (USP) -| SLC6A3
  PRKACA/PRKACB -> CREB1 group (CREB1, ATF2, ATF4, CREB3L3, CREB3L4, CREB3, CREB3L2, CREB3L1, CREB5, ATF6B)
  CREB1 group => PDYN; BDNF
  GPSM1 -| GNAI3/GNAI2/GNAI1
  RGS9 -| GNAI3/GNAI2/GNAI1
  GRIN1 group (GRIN1, GRIN2A, GRIN2B, GRIN2C, GRIN2D, GRIN3A, GRIN3B, 113248386 [GRIN1]) --- DLG4
  CDK5R1 --- CDK5
  CDK5 -> DLG4; PPP1R1B (phosphorylation)
  PPP1R1B -| PRKACA/PRKACB
  the complex of JUN + FOSB => GRIA2; NFKB1/RELA; CDK5

[Genes]
  113265899: uncharacterized protein LOC113265899 [K00274; EC 1.4.3.4]
  MAOB (113265900): amine oxidase [flavin-containing] B isoform X1 [K00274; EC 1.4.3.4]
  TH (113243914): tyrosine 3-monooxygenase [K00501; EC 1.14.16.2]
  DDC (113257543): aromatic-L-amino-acid decarboxylase isoform X1 [K01593; EC 4.1.1.28, 4.1.1.105]
  CDK5 (113241477): cyclin-dependent kinase 5 [K02090; EC 2.7.11.22]
  NFKB1 (113263101): nuclear factor NF-kappa-B p105 subunit isoform X3 [K02580]
  DRD1 (113264115): D(1A) dopamine receptor [K04144]
  DRD2 (113260043): D(2) dopamine receptor isoform X2 [K04145]
  PRKACA (113247197): cAMP-dependent protein kinase catalytic subunit alpha [K04345; EC 2.7.11.11]
  PRKACB (113254486): cAMP-dependent protein kinase catalytic subunit beta isoform X1 [K04345; EC 2.7.11.11]
  BDNF (113265088): brain-derived neurotrophic factor [K04355]
  ATF4 (113241758): cyclic AMP-dependent transcription factor ATF-4 [K04374]
  JUN (113254611): transcription factor Jun [K04448]
  ATF2 (113250749): cyclic AMP-dependent transcription factor ATF-2 isoform X1 [K04450]
  GRM2 (113256929): metabotropic glutamate receptor 2 isoform X2 [K04605]
  GRM3 (113259411): metabotropic glutamate receptor 3 [K04606]
  GNAI3 (113244920): guanine nucleotide-binding protein G(i) subunit alpha-3 [K04630]
  GNAI2 (113256902): guanine nucleotide-binding protein G(i) subunit alpha-2 [K04630]
  GNAI1 (113259201): guanine nucleotide-binding protein G(i) subunit alpha-1 [K04630]
  113258223: neuroendocrine secretory protein 55 [K04632]
  GNAS (113258768): LOW QUALITY PROTEIN: guanine nucleotide-binding protein G(s) subunit alpha isoforms XLas [K04632]
  RELA (113244102): LOW QUALITY PROTEIN: transcription factor p65 [K04735]
  SLC6A3 (113260791): sodium-dependent dopamine transporter [K05036]
  GRIA2 (113255793): glutamate receptor 2 isoform X1 [K05198]
  113248386: glutamate receptor ionotropic, NMDA 1 isoform X1 [K05208]
  GRIN1 (113248424): glutamate receptor ionotropic, NMDA 1 isoform X3 [K05208]
  GRIN2A (113270811): glutamate receptor ionotropic, NMDA 2A [K05209]
  GRIN2B (113257861): glutamate receptor ionotropic, NMDA 2B [K05210]
  GRIN2C (113244660): LOW QUALITY PROTEIN: glutamate receptor ionotropic, NMDA 2C [K05211]
  GRIN2D (113243350): glutamate receptor ionotropic, NMDA 2D [K05212]
  GRIN3A (113260377): glutamate receptor ionotropic, NMDA 3A isoform X1 [K05213]
  GRIN3B (113242713): glutamate receptor ionotropic, NMDA 3B [K05214]
  CREB1 (113250525): cyclic AMP-responsive element-binding protein 1 isoform X1 [K05870]
  ADCY5 (113252326): adenylate cyclase type 5 [K08045; EC 4.6.1.1]
  SLC18A2 (113251976): synaptic vesicular amine transporter [K08155]
  SLC18A1 (113270073): chromaffin granule amine transporter isoform X1 [K08155]
  FOSB (113243427): protein FosB isoform X1 [K09029]
  CREB5 (113262153): cyclic AMP-responsive element-binding protein 5 isoform X2 [K09047]
  CREB3L3 (113242823): cyclic AMP-responsive element-binding protein 3-like protein 3 isoform X2 [K09048]
  CREB3L4 (113245324): cyclic AMP-responsive element-binding protein 3-like protein 4 isoform X1 [K09048]
  CREB3 (113260470): cyclic AMP-responsive element-binding protein 3 [K09048]
  CREB3L2 (113264732): cyclic AMP-responsive element-binding protein 3-like protein 2 isoform X1 [K09048]
  CREB3L1 (113264990): cyclic AMP-responsive element-binding protein 3-like protein 1 [K09048]
  ATF6B (113243741): cyclic AMP-dependent transcription factor ATF-6 beta isoform X1 [K09049]
  CDK5R1 (113268986): cyclin-dependent kinase 5 activator 1 [K11716]
  DLG4 (113271106): disks large homolog 4 isoform X1 [K11828]
  RGS9 (113265244): regulator of G-protein signaling 9 [K13765]
  PPP1R1B (113265518): protein phosphatase 1 regulatory subunit 1B [K15494]
  GPSM1 (113266598): G-protein signaling modulator 1 [K15839]
  PDYN (113258418): proenkephalin-B [K15840]
